EMBL GEMs Gracilibacillus boraciitolerans JCM 21714: Transport, extracellular
Organism: Gracilibacillus boraciitolerans JCM 21714
33 reactions and 11 genes.
The model file names no subsystems; reactions are grouped by the subsystem or pathway that their identifiers have in BiGG, VMH, KEGG or MetaCyc, so a group may be only a fragment of its pathway.

reaction | equation | compartment | EC | gene rule | PMID
4 aminobutyrate reversible transport in via proton symport | 4-Aminobutanoate [extracellular space] + H+ [extracellular space] <-> 4-Aminobutanoate [cytosol] + H+ [cytosol] | several | - | - | -
Acetaldehyde reversible transport | Acetaldehyde [extracellular space] <-> Acetaldehyde [cytosol] | several | - | none (spontaneous) | -
L alanine reversible transport via proton symport | L-Alanine [extracellular space] + H+ [extracellular space] <-> L-Alanine [cytosol] + H+ [cytosol] | several | - | WP_052000655.1 | -
Alanine-Sodium symporter | L-Alanine [extracellular space] + Sodium [extracellular space] -> L-Alanine [cytosol] + Sodium [cytosol] | several | - | WP_052000655.1 | -
D arabinose reversible transport | D Arabinose [extracellular space] <-> D Arabinose [cytosol] | several | - | - | -
ARGtiDF | L-Arginine [extracellular space] <-> L-Arginine [cytosol] | several | - | - | -
Benzoate transport (diffusion) | Benzoate [extracellular space] <-> Benzoate [cytosol] | several | - | none (spontaneous) | -
Lysine/Cadaverine antiporter | 1,5-Diaminopentane [cytosol] + H+ [extracellular space] + L-Lysine [extracellular space] -> H+ [cytosol] + L-Lysine [cytosol] + 1,5-Diaminopentane [extracellular space] | several | - | - | -
Choline transport via proton symport | Choline [extracellular space] + H+ [extracellular space] <-> Choline [cytosol] + H+ [cytosol] | several | - | - | -
CO2 transporter via diffusion | CO2 [extracellular space] <-> CO2 [cytosol] | several | - | none (spontaneous) | -
Deoxyribose transport via ABC system | ATP [cytosol] + H2O [cytosol] + Deoxyribose [extracellular space] -> ADP [cytosol] + H+ [cytosol] + Phosphate [cytosol] + Deoxyribose [cytosol] | several | - | - | -
Ethanolamine transport via diffusion  extracellular | Ethanolamine [extracellular space] <-> Ethanolamine [cytosol] | several | - | - | -
Glyceraldehyde facilitated diffusion | D-Glyceraldehyde [extracellular space] <-> D-Glyceraldehyde [cytosol] | several | - | WP_035721911.1 | -
Glycerol transport via channel | Glycerol [cytosol] <-> Glycerol [extracellular space] | several | - | WP_035721911.1 | -
Glycine reversible transport via proton symport | Glycine [extracellular space] + H+ [extracellular space] <-> Glycine [cytosol] + H+ [cytosol] | several | - | WP_052000655.1 | -
H2O transport via diffusion | H2O [extracellular space] <-> H2O [cytosol] | several | - | none (spontaneous) | -
H2St | Hydrogen sulfide [extracellular space] <-> Hydrogen sulfide [cytosol] | several | - | none (spontaneous) | -
Hypoxanthine transport | Hypoxanthine [extracellular space] <-> Hypoxanthine [cytosol] | several | - | - | -
Potassium reversible transport  via proton symport | H+ [extracellular space] + Potassium [extracellular space] -> H+ [cytosol] + Potassium [cytosol] | several | - | WP_035721696.1 or (WP_035721696.1 and WP_035722315.1) | -
Melibiose transport in via symport | H+ [extracellular space] + Melibiose [extracellular space] -> H+ [cytosol] + Melibiose [cytosol] | several | - | - | -
Sodium proton antiporter  HNA is 11 | Sodium [cytosol] + H+ [extracellular space] -> H+ [cytosol] + Sodium [extracellular space] | several | - | WP_035721276.1 or WP_035724626.1 or WP_035724628.1 or WP_035724631.1 | -
Ammonia reversible transport | Ammonium [extracellular space] <-> Ammonium [cytosol] | several | - | none (spontaneous) | -
O2 transport  diffusion | O2 [extracellular space] <-> O2 [cytosol] | several | - | none (spontaneous) | -
Ornithine transport via diffusion | Ornithine [extracellular space] <-> Ornithine [cytosol] | several | - | - | -
Pantothenate reversible transport via proton symport | H+ [extracellular space] + (R)-Pantothenate [extracellular space] <-> H+ [cytosol] + (R)-Pantothenate [cytosol] | several | - | WP_035722343.1 | -
Pantothenate sodium symporter | Sodium [extracellular space] + (R)-Pantothenate [extracellular space] <-> Sodium [cytosol] + (R)-Pantothenate [cytosol] | several | - | WP_035725717.1 | -
L proline reversible transport via proton symport | H+ [extracellular space] + L-Proline [extracellular space] <-> H+ [cytosol] + L-Proline [cytosol] | several | - | WP_084040799.1 | -
Na+/Proline-L symporter | Sodium [extracellular space] + L-Proline [extracellular space] -> Sodium [cytosol] + L-Proline [cytosol] | several | - | WP_035725717.1 | -
Spermidine transport out via proton antiport | Spermidine [cytosol] + H+ [extracellular space] -> H+ [cytosol] + Spermidine [extracellular space] | several | - | - | -
Succinate transport via proton symport | H+ [extracellular space] + Succinate [extracellular space] <-> H+ [cytosol] + Succinate [cytosol] | several | - | - | -
Thiamine transport in via proton symport | H+ [extracellular space] + Thiamin [extracellular space] -> H+ [cytosol] + Thiamin [cytosol] | several | - | - | -
Urea transport via facilitate diffusion | Urea [extracellular space] <-> Urea [cytosol] | several | - | WP_035721911.1 | -
Xanthine reversible transport | Xanthine [extracellular space] <-> Xanthine [cytosol] | several | - | - | -